Carnitine biosynthesis in Angiostrongylus cantonensis

Class: Amine and polyamine biosynthesis. Proteins placed by automatic annotation (unreviewed entries).

Member: trimethyllysine dioxygenase (EC 1.14.11.8). Genes: A0A0K0CYW4
  N(6),N(6),N(6)-trimethyl-L-lysine + 2-oxoglutarate + O2 = (3S)-3-hydroxy-N(6),N(6),N(6)-trimethyl-L-lysine + succinate + CO2 [RHEA:14181]
Member: gamma-butyrobetaine dioxygenase (EC 1.14.11.1). Genes: Q8MUC4
  4-(trimethylamino)butanoate + 2-oxoglutarate + O2 = carnitine + succinate + CO2 [RHEA:24028]
Other members. Genes: A0A0K0DJ24
